(S)-allantoin degradation in Sorangium cellulosum So ce56

Class: Nitrogen metabolism. Proteins placed by automatic annotation (unreviewed entries).

Sub-pathway: (S)-ureidoglycolate from allantoate (aminidohydrolase route)
Step 1 of 1: allantoicase (EC 3.5.3.4). Genes: alc (sce5877, A9GBG2)
  allantoate + H2O = (S)-ureidoglycolate + urea [RHEA:11016]
